One subsystem of AGORA2 Anaerostipes hadrus ERR1022326, a genome-scale metabolic model of Anaerostipes hadrus ERR1022326, version 2.01: 4 reactions and 4 genes.

1. Coproporphyrinogen Oxidase (O2 Required), EC 1.3.3.3
   Coproporphyrinogen III + 2 H+ + O2 => 2 CO2 + 2 H2O + Protoporphyrinogen IX  (cytosol)
   Genes: ERR1022326.contigs.RAST.CDS.448
   Rhea 18260; KEGG R03220; MetaNetX MNXR96880

2. glutamate-1-semialdehyde aminotransferase, EC 5.4.3.8
   L-Glutamate 1-semialdehyde <=> 5-Amino-4-oxopentanoate  (cytosol)
   Genes: ERR1022326.contigs.RAST.CDS.2613
   MetaNetX MNXR2422

3. Porphobilinogen Synthase, EC 4.2.1.24
   2 5-Amino-4-oxopentanoate => 2 H2O + H+ + Porphobilinogen  (cytosol)
   Genes: ERR1022326.contigs.RAST.CDS.2612
   Rhea 24067; KEGG R00036; MetaNetX MNXR103095

4. Hydroxymethylbilane Synthase, EC 2.5.1.61, 4.3.1.8
   H2O + 4 Porphobilinogen => Hydroxymethylbilane + 4 Ammonium  (cytosol)
   Genes: ERR1022326.contigs.RAST.CDS.2615
   Rhea 13188; KEGG R00084; MetaNetX MNXR100658

Genes: ERR1022326.contigs.RAST.CDS.448, ERR1022326.contigs.RAST.CDS.2613, ERR1022326.contigs.RAST.CDS.2615, ERR1022326.contigs.RAST.CDS.2612

Subsystem: Heme synthesis